Target: A6IYA5
Organism: Rattus norvegicus (translated from human by orthology)
Identifier: A6IYA5

Regulation collected from pathway and interaction resources:
1. Binding partners, no direction known: Cnot1 [ELM, LMPID; PMID 24736845]